Organism: Schleiferia thermophila. Proteins placed by automatic annotation (unreviewed entries).

Sub-pathway: 5-aminolevulinate from L-glutamyl-tRNA(Glu)
Step 1 of 2: glutamyl-tRNA reductase (EC 1.2.1.70). Genes: hemA (DES35_10125, A0A369A6G3)
  (S)-4-amino-5-oxopentanoate + tRNA(Glu) + NADP(+) = L-glutamyl-tRNA(Glu) + NADPH + H(+) [RHEA:12344]
Step 2 of 2: glutamate-1-semialdehyde 2,1-aminomutase (EC 5.4.3.8). Genes: hemL (DES35_101578, A0A369A820)
  (S)-4-amino-5-oxopentanoate = 5-aminolevulinate [RHEA:14265]

Sub-pathway: coproporphyrinogen-III from 5-aminolevulinate
Step 1 of 4: porphobilinogen synthase (EC 4.2.1.24). Genes: DES35_10316 (A0A369A407)
  2 5-aminolevulinate = porphobilinogen + 2 H2O + H(+) [RHEA:24064]
Step 4 of 4: uroporphyrinogen decarboxylase (EC 4.1.1.37). Genes: hemE (DES35_10562, A0A368ZYR0)
  uroporphyrinogen III + 4 H(+) = coproporphyrinogen III + 4 CO2 [RHEA:19865]

Sub-pathway: protoporphyrinogen-IX from coproporphyrinogen-III (AdoMet route)
Step 1 of 1: coproporphyrinogen dehydrogenase (EC 1.3.98.3). Genes: DES35_102217 (A0A369A371)
  coproporphyrinogen III + 2 S-adenosyl-L-methionine = protoporphyrinogen IX + 2 5'-deoxyadenosine + 2 L-methionine + 2 CO2 [RHEA:15425]

Sub-pathway: protoporphyrin-IX from protoporphyrinogen-IX
Step 1 of 1. Genes: DES35_101611 (A0A369AAK1)
  protoporphyrinogen IX + 3 A = protoporphyrin IX + 3 AH2 [RHEA:62000]

Pathway: protoporphyrin-IX biosynthesis (porphyrin-containing compound metabolism) in Schleiferia thermophila.
